Polyprenyl Metabolism in bacterium 336 3
Subsystem of EMBL GEMs bacterium 336 3, a genome-scale metabolic model of bacterium 336 3. It holds 3 reactions and 1 gene.
The model file names no subsystems; reactions are grouped by the subsystem or pathway that their identifiers have in BiGG, VMH, KEGG or MetaCyc, so a group may be only a fragment of its pathway.

reaction | equation | compartment | EC | gene rule | PMID
Decaprenyl synthase | Farnesyl diphosphate + 7 Isopentenyl diphosphate -> 7 Diphosphate + All trans Decaprenyl diphosphate | cytosol | 2.5.1.91 | WP_054041491.1 | -
Undecaprenyl-diphosphate synthase | Isopentenyl diphosphate + All trans Decaprenyl diphosphate -> Diphosphate + Undecaprenyl diphosphate | cytosol | - | WP_054041491.1 | -
2C-methyl-D-erythritol 2,4 cyclodiphosphate dehydratase | 2-C-methyl-D-erythritol 2,4-cyclodiphosphate + H+ -> 1-hydroxy-2-methyl-2-(E)-butenyl 4-diphosphate + H2O | cytosol | - | - | -